Organism: Oryza sativa ssp. indica
Source: MapMan bin assignment (PLAZA 5.0)

Transcription factor (2):
OsR498G0102627800.01, OsR498G1120244700.01

MapMan bin: External stimuli response > temperature > cold response > ICE-CBF cold acclimation transcriptional cascade
Identifier: 26.4.3.4
Parent bin: External stimuli response > temperature > cold response
Child terms with annotated genes: External stimuli response > temperature > cold response > ICE-CBF cold acclimation transcriptional cascade > transcription factor (ICE1/2) (2)
